L-valine biosynthesis in Corallococcus exiguus

Class: Amino-acid biosynthesis. Proteins placed by automatic annotation (unreviewed entries).

Sub-pathway: L-valine from pyruvate
Step 4 of 4: branched-chain-amino-acid transaminase (EC 2.6.1.42). Genes: ilvE (GTZ93_37460, A0A7X4YHI0)
  L-isoleucine + 2-oxoglutarate = (S)-3-methyl-2-oxopentanoate + L-glutamate [RHEA:24801]
  L-leucine + 2-oxoglutarate = 4-methyl-2-oxopentanoate + L-glutamate [RHEA:18321]
  L-valine + 2-oxoglutarate = 3-methyl-2-oxobutanoate + L-glutamate [RHEA:24813]
